Alginate biosynthesis in Saccharopolyspora phatthalungensis

Class: Glycan biosynthesis. Proteins placed by automatic annotation (unreviewed entries).

Other members. Genes: BJ970_001451 (A0A840Q1P0)
